Organism: Chryseobacterium glaciei. Proteins placed by automatic annotation (unreviewed entries).

Sub-pathway: UDP from UMP (UMPK route)
Step 1 of 1: UMP kinase (EC 2.7.4.22). Genes: pyrH (A0O34_19725, A0A172Y004)
  UMP + ATP = UDP + ADP [RHEA:24400]

Sub-pathway: CTP from UDP
Step 2 of 2: CTP synthase (glutamine hydrolyzing) (EC 6.3.4.2). Genes: pyrG (A0O34_12490, A0A172XWN3)
  UTP + L-glutamine + ATP + H2O = CTP + L-glutamate + ADP + phosphate + 2 H(+) [RHEA:26426]
  L-glutamine + H2O = L-glutamate + NH4(+) [RHEA:15889]
  UTP + NH4(+) + ATP = CTP + ADP + phosphate + 2 H(+) [RHEA:16597]

Pathway: CTP biosynthesis via de novo pathway (pyrimidine metabolism) in Chryseobacterium glaciei.
